toxoflavin biosynthesis in Scytosiphon promiscuus
Subsystem of fwgem Scytosiphon promiscuus MALE, a genome-scale metabolic model of Scytosiphon promiscuus. It holds 4 reactions and 6 genes.

1. GTP 7,8-8,9-dihydrolase (pyrophosphate-forming)
   4 H2O + GTP => 3 H+ + 2 phosphate + 2,5-diamino-6-(5-phospho-D-ribosylamino)pyrimidin-4(3H)-one + formate  (cytosol)
   Genes: (S_promiscuus_M_contig41_13047_1) or (S_promiscuus_M_contig2_5654_1) or (S_promiscuus_M_contig8_17910_1) or (S_promiscuus_M_contig13_2279_1) or (S_promiscuus_M_contig26_7498_1)

2. 2,5-Diamino-6-hydroxy-4-(5-phosphoribosylamino)-pyrimidine
   H+ + H2O + 2,5-diamino-6-(5-phospho-D-ribosylamino)pyrimidin-4(3H)-one => 5-amino-6-(5-phospho-D-ribosylamino)uracil + ammonium  (cytosol)
   Genes: (S_promiscuus_M_contig26_7498_1) or (S_promiscuus_M_contig41_13047_1)

3. 5-amino-6-(5-phosphoribosylamino)uracil reductase
   5-amino-6-(5-phospho-D-ribosylamino)uracil + NADPH + H+ => 5-amino-6-(5-phospho-D-ribitylamino)uracil + NADP+  (cytosol)
   Genes: (S_promiscuus_M_contig26_7498_1) or (S_promiscuus_M_contig41_13047_1)

4. pyrimidine phosphatase
   5-amino-6-(5-phospho-D-ribitylamino)uracil + H2O => 5-amino-6-(D-ribitylamino)uracil + phosphate  (cytosol)
   Genes: S_promiscuus_M_contig1_561_1

Genes: S_promiscuus_M_contig41_13047_1, S_promiscuus_M_contig2_5654_1, S_promiscuus_M_contig8_17910_1, S_promiscuus_M_contig13_2279_1, S_promiscuus_M_contig26_7498_1, S_promiscuus_M_contig1_561_1